Organism: Mus musculus (translated from human by orthology)
Evidence: text mining, prediction, high-throughput screens or automatic expansion of pathway diagrams; not curated as such by hand

Text-mined or predicted regulation:
Map2k2 (Dual specificity mitogen-activated protein kinase kinase 2) acts on [this gene product] [REACH; PMID 31907980]
Transcription factors without a cited paper, each regulates transcription of [this gene product]: Ctcf, E2f1, E2f4, Ets1, Foxp1, Gata2 [PAZAR, DoRothEA confidence D]; Elf1 [ENCODE-proximal]
Phosphorylation at Ser357 by Map2k2 [REACH; PMID 31907980]

Target: Ccndbp1
Identifier: Q3TVC7
Protein name: Cyclin-D1-binding protein 1